Organism: Microbacterium ulmi. Proteins placed by automatic annotation (unreviewed entries).

Other members. Genes: lspA (HLA99_02735, A0A7Y2LYL6)

Pathway: lipoprotein biosynthesis (signal peptide cleavage) (protein modification) in Microbacterium ulmi.
